# Protein degradation > peptide tagging > Related-to-Ubiquitin (RUB/NEDD8)-anchor modification (neddylation) > RUB deconjugation of neddylated cullin

Organism: Galdieria sulphuraria
Source: MapMan bin assignment (Mercator4 X4, Ensembl Plants 39)

Protein degradation > peptide tagging > Related-to-Ubiquitin (RUB/NEDD8)-anchor modification (neddylation) > RUB deconjugation of neddylated cullin > COP9 signalosome complex (8):
Gasu_07810, Gasu_14620, Gasu_35330, Gasu_39360, Gasu_46000, Gasu_46570, Gasu_54280, Gasu_59910

Identifier: 19.4.3.7
Parent bin: Protein degradation > peptide tagging > Related-to-Ubiquitin (RUB/NEDD8)-anchor modification (neddylation)
Child terms with annotated genes: Protein degradation > peptide tagging > Related-to-Ubiquitin (RUB/NEDD8)-anchor modification (neddylation) > RUB deconjugation of neddylated cullin > COP9 signalosome complex (8)
